Organism: Magnolia biondii
Source: MapMan bin assignment (PLAZA 5.0)

TRNA pseudouridine synthase (4):
MBI03_g18680_MAGBIO, MBI05_g00396_MAGBIO, MBI05_g12852_MAGBIO, MBI13_g31574_MAGBIO

TRNA pseudouridine synthase (1):
MBI15_g36475_MAGBIO

TRNA pseudouridine synthase (1):
MBI11_g10322_MAGBIO

Dual-specificity tRNA/rRNA pseudouridine synthase (5):
MBI11_g13060_MAGBIO, MBI13_g31554_MAGBIO, MBI14_g40667_MAGBIO, MBI17_g14568_MAGBIO, MBI18_g31673_MAGBIO

MapMan bin: RNA processing > RNA modification > pseudouridylation
Identifier: 16.5.3
Parent bin: RNA processing > RNA modification
Child terms with annotated genes: RNA processing > RNA modification > pseudouridylation > tRNA pseudouridine synthase (TruA) (4); RNA processing > RNA modification > pseudouridylation > tRNA pseudouridine synthase (TruB) (1); RNA processing > RNA modification > pseudouridylation > tRNA pseudouridine synthase (TruD) (1); RNA processing > RNA modification > pseudouridylation > dual-specificity tRNA/rRNA pseudouridine synthase (RluA) (5)
